Glycosylphosphatidylinositol-anchor biosynthesis in Venturia inaequalis

Class: Glycolipid biosynthesis. Proteins placed by automatic annotation (unreviewed entries).

Other members. Genes: EG327_000600 (A0A8H3U8W5), EG327_011073 (A0A8H3UGL6), EG327_008984 (A0A8H3UQA6), EG327_004789 (A0A8H3UU47), EG327_003130 (A0A8H3VDV1), EG327_002323 (A0A8H3VL79), EG327_002634 (A0A8H3VM65), EG327_000147 (A0A8H3VMV9), EG327_011630 (A0A8H3VPK0), EG327_006463 (A0A8H3VQG3), EG327_006825 (A0A8H3VSM2), EG327_007190 (A0A8H3YX04), EG327_007784 (A0A8H3Z295), EG327_005849 (A0A8H3Z2K1), EG327_000631 (A0A8H3Z9V3), EG327_001024 (A0A8H3ZEW0)
